Dimethylallyl diphosphate biosynthesis in Corynebacterium lipophiloflavum DSM 44291

Class: Isoprenoid biosynthesis. Proteins placed by automatic annotation (unreviewed entries).

Sub-pathway: dimethylallyl diphosphate from (2E)-4-hydroxy-3-methylbutenyl diphosphate
Step 1 of 1: 4-hydroxy-3-methylbut-2-enyl diphosphate reductase (EC 1.17.7.4). Genes: ispH (HMPREF0298_0486, C0XPW6)
  isopentenyl diphosphate + 2 oxidized [2Fe-2S]-[ferredoxin] + H2O = (2E)-4-hydroxy-3-methylbut-2-enyl diphosphate + 2 reduced [2Fe-2S]-[ferredoxin] + 2 H(+) [RHEA:24488]
  dimethylallyl diphosphate + 2 oxidized [2Fe-2S]-[ferredoxin] + H2O = (2E)-4-hydroxy-3-methylbut-2-enyl diphosphate + 2 reduced [2Fe-2S]-[ferredoxin] + 2 H(+) [RHEA:24825]
